Inositol phosphate metabolism in Serratia marcescens subsp marcescens Db11
Subsystem of AGORA2 Serratia marcescens subsp marcescens Db11, a genome-scale metabolic model of Serratia marcescens subsp marcescens Db11, version 2.01. It holds 9 reactions and 8 genes.

- H2O + 1D-myo-inositol 1-phosphate(2-) => myo-inositol + phosphate in the cytosol. Myo-Inositol 1-Phosphatase (EC 3.1.3.25), encoded by g.245248.CDS.3679.
- myo-inositol + NAD+ => 2-Inosose + H+ + NADH in the cytosol. inositol 2 dehydrogenase (EC 1.1.1.18), encoded by g.245248.CDS.1202 or g.245248.CDS.1524.
- 2-Inosose => D-2,3-Diketo 4-deoxy-epi-inositol + H2O in the cytosol. 2-Inosose dehydratase (EC 4.2.1.44), encoded by g.245248.CDS.1641 or g.245248.CDS.3710.
- D-2,3-Diketo 4-deoxy-epi-inositol + H2O => 2-deoxy-5-keto-D-gluconic acid + H+ in the cytosol. D-2,3-Diketo 4-deoxy-epi-inositol dehydratase (EC 3.7.1), encoded by g.245248.CDS.3043.
- 5-Deoxy glucuronic acid <=> 2-deoxy-5-keto-D-gluconic acid in the cytosol. 5-deoxy-glucuronate isomerase (EC 5.3.1.-) (EC 5.3.1.30), encoded by g.245248.CDS.3709.
- ATP + 2-deoxy-5-keto-D-gluconic acid => ADP + 6-phosphonato-5-dehydro-2-deoxy-D-gluconate(3-) + H+ in the cytosol. 2-Deoxy-5-Keto-D-gluconate kinase (EC 2.7.1.92), encoded by g.245248.CDS.3709 and g.245248.CDS.3386.
- D-2,3-Diketo 4-deoxy-epi-inositol + H2O => 5-Deoxy glucuronic acid + H+ in the cytosol. D-2,3-Dikety 4-deoxy-epi-inisitol dehydratase (EC 3.7.1.22), encoded by g.245248.CDS.3043.
- H2O + 1D-myo-inositol 3-phosphate(2-) => myo-inositol + phosphate in the cytosol. Myo-Inositol 3-Phosphatase (EC 3.1.3.25), encoded by g.245248.CDS.3679.
- H2O + 1D-myo-inositol 4-phosphate(2-) => myo-inositol + phosphate in the cytosol. Myo-Inositol 4-Phosphatase (EC 3.1.3.25), encoded by g.245248.CDS.3679.